Pathway: Carbapenem biosynthesis - Sphingomonas radiodurans
KEGG pathway srad00332
Organism: Sphingomonas radiodurans (Prokaryotes > Bacteria > Alphaproteobacteria > Sphingomonas)
Projected from a reference pathway through KEGG orthologs, so not all of it need apply to this organism.
Class: Metabolism > Biosynthesis of other secondary metabolites

Reactions:
- L-Glutamate => L-Glutamyl 5-phosphate. ATP + L-Glutamate <=> ADP + L-Glutamyl 5-phosphate (R00239, EC 2.7.2.11). Catalysed by glutamate 5-kinase: proB (LLW23_01270).
- L-Glutamyl 5-phosphate => L-Glutamate 5-semialdehyde. L-Glutamate 5-semialdehyde + Orthophosphate + NADP+ <=> L-Glutamyl 5-phosphate + NADPH + H+ (R03313, EC 1.2.1.41). Catalysed by glutamate-5-semialdehyde dehydrogenase: LLW23_16910.
